Organism: Bos taurus

Ligands in cell-cell communication lists:
ANGPTL2: listed by ConnectomeDB2025; inferred from the human pair; PMID 33747748
LGALS3: listed by ConnectomeDB2025; inferred from the human pair; PMID 28364041
[this receptor]: listed by ConnectomeDB2025; inferred from the human pair; PMID 17982057
NTN1: listed by ConnectomeDB2025; inferred from the human pair; PMID 25656845
S100A8 (Protein S100-A8): listed by ConnectomeDB2025; inferred from the human pair; PMID 27151304
S100A9 (Protein S100-A9): listed by ConnectomeDB2025; inferred from the human pair; PMID 27151304
WNT5A: listed by ConnectomeDB2025; inferred from the human pair; PMID 24335906

Receptor: MCAM